# Galactose metabolism - Polycladomyces abyssicola
KEGG pathway pabs00052
Organism: Polycladomyces abyssicola (Prokaryotes > Bacteria > Bacilli > Polycladomyces)
Projected from a reference pathway through KEGG orthologs, so not all of it need apply to this organism.
Class: Metabolism > Carbohydrate metabolism

## UDP-Gal biosynthesis, Gal => UDP-Gal (module M00554, complete in this genome)
1. alpha-D-Galactose => alpha-D-Galactose 1-phosphate. ATP + alpha-D-Galactose <=> ADP + alpha-D-Galactose 1-phosphate (R01092, EC 2.7.1.6). Catalysed by galactokinase: galK (JIR001_19870).
2. alpha-D-Galactose 1-phosphate <=> UDP-alpha-D-galactose. UDP-glucose + alpha-D-Galactose 1-phosphate <=> D-Glucose 1-phosphate + UDP-alpha-D-galactose (R00955, EC 2.7.7.12). Catalysed by UDPglucose--hexose-1-phosphate uridylyltransferase: galT (JIR001_19880).

## Further reactions
  UDP-alpha-D-galactose <=> UDP-glucose. UDP-glucose <=> UDP-alpha-D-galactose (R00291, EC 5.1.3.2). Catalysed by UDP-glucose 4-epimerase: galE (JIR001_19860), JIR001_30050.
  D-Galactonate => 2-Dehydro-3-deoxy-D-galactonate. D-Galactonate <=> 2-Dehydro-3-deoxy-D-galactonate + H2O (R03033, EC 4.2.1.6). Catalysed by galactonate dehydratase: dgoA (JIR001_13520).
  D-Tagatose 6-phosphate <=> D-Tagatose 1,6-bisphosphate. D-Tagatose 6-phosphate + ATP <=> D-Tagatose 1,6-bisphosphate + ADP (R03236, EC 2.7.1.11, 2.7.1.144). Catalysed by 6-phosphofructokinase 1: pfkA (JIR001_08370); tagatose 6-phosphate kinase: JIR001_21680.
  D-Tagatose 1,6-bisphosphate <=> Glycerone phosphate + D-Glyceraldehyde 3-phosphate (R01069, EC 4.1.2.40). Catalysed by tagatose 1,6-diphosphate aldolase GatY/KbaY: JIR001_21690.
  D-Tagatose 6-phosphate <=> D-Tagatose 1,6-bisphosphate. CTP + D-Tagatose 6-phosphate <=> CDP + D-Tagatose 1,6-bisphosphate (R03237, EC 2.7.1.11). Catalysed by 6-phosphofructokinase 1: pfkA.
  D-Tagatose 6-phosphate <=> D-Tagatose 1,6-bisphosphate. UTP + D-Tagatose 6-phosphate <=> UDP + D-Tagatose 1,6-bisphosphate (R03238, EC 2.7.1.11). Catalysed by 6-phosphofructokinase 1: pfkA.
  D-Tagatose 6-phosphate <=> D-Tagatose 1,6-bisphosphate. ITP + D-Tagatose 6-phosphate <=> IDP + D-Tagatose 1,6-bisphosphate (R03239, EC 2.7.1.11). Catalysed by 6-phosphofructokinase 1: pfkA.
  Galactitol => Galactitol 1-phosphate. Galactitol + Protein N(pi)-phospho-L-histidine <=> Galactitol 1-phosphate + Protein histidine (R05570, EC 2.7.1.200). Catalysed by galactitol PTS system EIIA component: pts35A (JIR001_11120); galactitol PTS system EIIB component: JIR001_11130; galactitol PTS system EIIC component: JIR001_11140.
  alpha-D-Glucose <=> alpha-D-Glucose 6-phosphate. ATP + alpha-D-Glucose <=> ADP + alpha-D-Glucose 6-phosphate (R01786, EC 2.7.1.2). Catalysed by glucokinase: JIR001_23360, JIR001_29000, JIR001_31330, xylR (JIR001_31370).
  D-Glucose 1-phosphate <=> alpha-D-Glucose 6-phosphate (R00959, EC 5.4.2.2). Catalysed by phosphoglucomutase: pgcA (JIR001_02320); phosphomannomutase / phosphoglucomutase: JIR001_25130.

## Modules complete in this genome
  UDP-Gal biosynthesis, Gal => UDP-Gal (M00554)
